# D-Amino acid metabolism - Lactobacillus amylolyticus
KEGG pathway lamy00470
Organism: Lactobacillus amylolyticus (Prokaryotes > Bacteria > Bacilli > Lactobacillus)
Projected from a reference pathway through KEGG orthologs, so not all of it need apply to this organism.
Class: Metabolism > Metabolism of other amino acids

[Reactions]
* L-Alanine <=> D-Alanine (R00401, EC 5.1.1.1). Catalysed by alanine racemase: B1745_01180.
* D-Alanine => D-Alanyl-D-alanine. ATP + 2 D-Alanine <=> ADP + Orthophosphate + D-Alanyl-D-alanine (R01150, EC 6.3.2.4). Catalysed by D-alanine-D-alanine ligase: B1745_00695.
* D-Alanine => O-D-Alanyl-poly(ribitol phosphate). ATP + D-Alanine + Poly(ribitol phosphate) <=> AMP + Diphosphate + O-D-Alanyl-poly(ribitol phosphate) (R02718, EC 6.1.1.13). Catalysed by D-alanine--poly(phosphoribitol) ligase subunit 1: B1745_06925; D-alanine--poly(phosphoribitol) ligase subunit 2: B1745_06915.
* L-Aspartate <=> D-Aspartate (R00491, EC 5.1.1.13). Catalysed by aspartate racemase: B1745_06535.
* D-Glutamate => UDP-N-acetylmuramoyl-L-alanyl-D-glutamate. ATP + UDP-N-acetylmuramoyl-L-alanine + D-Glutamate <=> ADP + Orthophosphate + UDP-N-acetylmuramoyl-L-alanyl-D-glutamate (R02783, EC 6.3.2.9). Catalysed by UDP-N-acetylmuramoylalanine--D-glutamate ligase: B1745_04090.
* L-Glutamate <=> D-Glutamate (R00260, EC 5.1.1.3). Catalysed by glutamate racemase: B1745_01875.
* LL-2,6-Diaminoheptanedioate <=> meso-2,6-Diaminoheptanedioate (R02735, EC 5.1.1.7). Catalysed by diaminopimelate epimerase: B1745_07275.
* meso-2,6-Diaminoheptanedioate => L-Lysine. meso-2,6-Diaminoheptanedioate <=> L-Lysine + CO2 (R00451, EC 4.1.1.20). Catalysed by diaminopimelate decarboxylase: B1745_07285.
